A KEGG organism pathway
Organism: Bordetella bronchialis (Prokaryotes > Bacteria > Betaproteobacteria > Bordetella)
Derived from the reference map by orthology, which does not show that the pathway is active here.

Reactions
  L-Formylkynurenine => L-Kynurenine. L-Formylkynurenine + H2O <=> Formate + L-Kynurenine (R01959, EC 3.5.1.9). Catalysed by arylformamidase: BAU06_18005, BAU06_22850.
  2-Amino-3-carboxymuconate semialdehyde => 2-Aminomuconate semialdehyde. 2-Amino-3-carboxymuconate semialdehyde <=> 2-Aminomuconate semialdehyde + CO2 (R04323, EC 4.1.1.45). Catalysed by aminocarboxymuconate-semialdehyde decarboxylase: BAU06_18910, BAU06_20215.
  5-Hydroxy-L-tryptophan => Serotonin. 5-Hydroxy-L-tryptophan <=> Serotonin + CO2 (R02701, EC 4.1.1.28). Catalysed by aromatic-L-amino-acid/L-tryptophan decarboxylase: BAU06_07070.
  L-Tryptophan => Tryptamine. L-Tryptophan <=> Tryptamine + CO2 (R00685, EC 4.1.1.105, 4.1.1.28). Catalysed by aromatic-L-amino-acid/L-tryptophan decarboxylase: BAU06_07070.
  3-Hydroxyanthranilate => Cinnavalininate. 2 3-Hydroxyanthranilate + 4 Oxygen <=> Cinnavalininate + 2 Superoxide + 2 Hydrogen peroxide + 2 H+ (R02670, EC 1.11.1.6). Catalysed by catalase: BAU06_04245.
  Indole-3-acetaldehyde => Indole-3-acetate. Indole-3-acetaldehyde + NAD+ + H2O <=> Indole-3-acetate + NADH + H+ (R02678, EC 1.2.1.3). Catalysed by aldehyde dehydrogenase (NAD+): BAU06_00435.
  (Indol-3-yl)acetamide => Indole-3-acetate. (Indol-3-yl)acetamide + H2O <=> Indole-3-acetate + Ammonia (R03096, EC 3.5.1.4, 3.5.1.-). Catalysed by amidase: BAU06_05930, BAU06_13455, BAU06_21380, BAU06_21955; indoleacetamide hydrolase: BAU06_03065.
  Formylanthranilate => Anthranilate. Formylanthranilate + H2O <=> Formate + Anthranilate (R00988, EC 3.5.1.9). Catalysed by arylformamidase: BAU06_18005, BAU06_22850.
  2-Oxoadipate => Glutaryl-CoA. 2-Oxoadipate + CoA + NAD+ <=> Glutaryl-CoA + CO2 + NADH + H+ (R01933, EC 1.2.1.-). Catalysed by dihydrolipoyl dehydrogenase: BAU06_11150, BAU06_11205, BAU06_18280; 2-oxoglutarate dehydrogenase E2 component (dihydrolipoamide succinyltransferase): BAU06_18285.
  Glutaryl-CoA => Crotonoyl-CoA. Glutaryl-CoA + Electron-transferring flavoprotein <=> Crotonoyl-CoA + Reduced electron-transferring flavoprotein + CO2 (R02488, EC 1.3.8.6). Catalysed by glutaryl-CoA dehydrogenase: BAU06_05230.
  Crotonoyl-CoA => (S)-3-Hydroxybutanoyl-CoA. (S)-3-Hydroxybutanoyl-CoA <=> Crotonoyl-CoA + H2O (R03026, EC 4.2.1.17). Catalysed by enoyl-CoA hydratase: BAU06_23680.
  Acetoacetyl-CoA => Acetyl-CoA. 2 Acetyl-CoA <=> CoA + Acetoacetyl-CoA (R00238, EC 2.3.1.9). Catalysed by acetyl-CoA C-acetyltransferase: BAU06_00520, BAU06_04175, BAU06_08325.
  5-Hydroxy-N-formylkynurenine => 5-Hydroxykynurenine. 5-Hydroxy-N-formylkynurenine + H2O <=> 5-Hydroxykynurenine + Formate (R04911, EC 3.5.1.9). Catalysed by arylformamidase: BAU06_18005, BAU06_22850.
  5-Hydroxykynurenine => 5-Hydroxykynurenamine. 5-Hydroxykynurenamine + CO2 <=> 5-Hydroxykynurenine (R04909, EC 4.1.1.28). Catalysed by aromatic-L-amino-acid/L-tryptophan decarboxylase: BAU06_07070.
  5-Hydroxyindoleacetaldehyde => 5-Hydroxyindoleacetate. 5-Hydroxyindoleacetaldehyde + NAD+ + H2O <=> 5-Hydroxyindoleacetate + H+ + NADH (R04903, EC 1.2.1.3). Catalysed by aldehyde dehydrogenase (NAD+): BAU06_00435.

This pathway is Tryptophan metabolism - Bordetella bronchialis.
KEGG pathway bbro00380
Class: Metabolism > Amino acid metabolism
